Urate degradation in Agreia pratensis

Class: Purine metabolism. Proteins placed by automatic annotation (unreviewed entries).

Sub-pathway: (S)-allantoin from urate
Step 1 of 3: factor independent urate hydroxylase (EC 1.7.3.3). Genes: SAMN06296010_0151 (A0A1X7I410)
  urate + O2 + H2O = 5-hydroxyisourate + H2O2 [RHEA:21368]
